A KEGG organism pathway
Organism: Streptomyces hundungensis (Prokaryotes > Bacteria > Actinomycetota > Streptomyces)
Derived from the reference map by orthology, which does not show that the pathway is active here.

[Reaction sequence 1]
Step 1: Chorismate => 3-[(1-Carboxyvinyl)oxy]benzoate. Chorismate <=> 3-[(1-Carboxyvinyl)oxy]benzoate + H2O (R10666, EC 4.2.1.151). Catalysed by chorismate dehydratase: mqnA (DWB77_03344).
Step 2: 3-[(1-Carboxyvinyl)oxy]benzoate => 6-Amino-6-deoxyfutalosine. S-Adenosyl-L-methionine + 3-[(1-Carboxyvinyl)oxy]benzoate + H2O <=> 6-Amino-6-deoxyfutalosine + L-Methionine + HCO3- (R10667, EC 2.5.1.120). Catalysed by aminodeoxyfutalosine synthase: mqnE (DWB77_03357).
Step 3: 6-Amino-6-deoxyfutalosine => Futalosine. 6-Amino-6-deoxyfutalosine + H2O <=> Futalosine + Ammonia (R10695, EC 3.5.4.40). Catalysed by aminodeoxyfutalosine deaminase: add2 (DWB77_02232).
Step 4: Futalosine => Dehypoxanthine futalosine. Futalosine + H2O <=> Dehypoxanthine futalosine + Hypoxanthine (R08587, EC 3.2.2.26). Catalysed by futalosine hydrolase: mqnB (DWB77_03527).
Step 5: Dehypoxanthine futalosine => Cyclic dehypoxanthine futalosine. Dehypoxanthine futalosine + S-Adenosyl-L-methionine <=> Cyclic dehypoxanthine futalosine + 5'-Deoxyadenosine + L-Methionine (R08588, EC 1.21.98.1). Catalysed by cyclic dehypoxanthinyl futalosine synthase: mqnC (DWB77_03315).
Step 6: Cyclic dehypoxanthine futalosine => 1,4-Dihydroxy-6-naphthoate. Cyclic dehypoxanthine futalosine <=> 1,4-Dihydroxy-6-naphthoate + Glycerone (R08589, EC 4.1.99.29). Catalysed by 5,8-dihydroxy-2-naphthoate synthase: mqnD (DWB77_03528).

[Further reactions]
  4-Hydroxybenzoate + all-trans-Polyprenyl diphosphate => 4-Hydroxy-3-polyprenylbenzoate. all-trans-Polyprenyl diphosphate + 4-Hydroxybenzoate <=> 4-Hydroxy-3-polyprenylbenzoate + Diphosphate (R05000, EC 2.5.1.39). Catalysed by 4-hydroxybenzoate polyprenyltransferase: plqA (DWB77_03361).
  2-Methoxy-6-all-trans-polyprenyl-1,4-benzoquinol => 5-Methoxy-2-methyl-3-(all-trans-polyprenyl)benzene-1,4-diol. S-Adenosyl-L-methionine + 2-Methoxy-6-all-trans-polyprenyl-1,4-benzoquinol <=> S-Adenosyl-L-homocysteine + 5-Methoxy-2-methyl-3-(all-trans-polyprenyl)benzene-1,4-diol (R09737, EC 2.1.1.201). Catalysed by demethylmenaquinone methyltransferase / 2-methoxy-6-polyprenyl-1,4-benzoquinol methylase: menG_2 (DWB77_03312).
  Demethylmenaquinol => Menaquinol. Demethylmenaquinol + S-Adenosyl-L-methionine <=> Menaquinol + S-Adenosyl-L-homocysteine (R09736, EC 2.1.1.163). Catalysed by demethylmenaquinone methyltransferase / 2-methoxy-6-polyprenyl-1,4-benzoquinol methylase: menG_2.
  4-Hydroxy-3-polyprenylbenzoate => 2-Polyprenylphenol. 2-Polyprenylphenol + CO2 <=> 4-Hydroxy-3-polyprenylbenzoate (R04985, EC 4.1.1.98). Catalysed by 4-hydroxy-3-polyprenylbenzoate decarboxylase: ubiD (DWB77_03362); flavin prenyltransferase: ubiX (DWB77_03360).
  Phylloquinone => Phylloquinol. Phylloquinone + NADH + H+ <=> Phylloquinol + NAD+ (R03816, EC 1.6.5.2). Catalysed by NAD(P)H dehydrogenase (quinone): pnpB (DWB77_02306), DWB77_07441; NAD(P)H dehydrogenase (quinone): qorB_3 (DWB77_03278).
  Menaquinone => Menaquinol. Menaquinone + H+ + NADH <=> Menaquinol + NAD+ (R02964, EC 1.6.5.2). Catalysed by NAD(P)H dehydrogenase (quinone): pnpB, DWB77_07441; NAD(P)H dehydrogenase (quinone): qorB_3.
  3-(4-Hydroxyphenyl)pyruvate => Homogentisate. 3-(4-Hydroxyphenyl)pyruvate + Oxygen <=> Homogentisate + CO2 (R02521, EC 1.13.11.27). Catalysed by 4-hydroxyphenylpyruvate dioxygenase: hpd (DWB77_04773).
  2-Polyprenyl-6-methoxy-1,4-benzoquinone + S-Adenosyl-L-methionine <=> 2-Polyprenyl-3-methyl-6-methoxy-1,4-benzoquinone + S-Adenosyl-L-homocysteine (R08774). Catalysed by demethylmenaquinone methyltransferase / 2-methoxy-6-polyprenyl-1,4-benzoquinol methylase: menG_2.

Name of this pathway: Ubiquinone and other terpenoid-quinone biosynthesis - Streptomyces hundungensis
KEGG pathway shun00130
Class: Metabolism > Metabolism of cofactors and vitamins

[Modules complete in this genome]
  Menaquinone biosynthesis, futalosine pathway (M00930)
